A KEGG organism pathway
Organism: Ochotona princeps (American pika) (Eukaryotes > Animals > Mammals > Lagomorpha)
Projected from a reference pathway through KEGG orthologs, so not all of it need apply to this organism.

## Interactions and regulation (reference wiring, genes placed by orthology)
PDGFB activates PDGFRA/PDGFRB.
PDGFRA/PDGFRB activates PLCG1/PLCG2 and SHC1 group (SHC1, SHC2, SHC3, SHC4) by phosphorylation.
PDGFRA/PDGFRB activates PIK3CA group (PIK3CA, PIK3CB, PIK3CD, PIK3R1, PIK3R3, PIK3R2).
PLCG1/PLCG2 activates D-myo-Inositol 1,4,5-trisphosphate and Diacylglycerol.
Diacylglycerol activates PRKCA/PRKCB/PRKCG.
PRKCA/PRKCB/PRKCG indirectly activates HRAS/KRAS/NRAS.
HRAS/KRAS/NRAS activates BRAF/RAF1/ARAF and PIK3CA group.
PIK3CA group activates Phosphatidylinositol-3,4,5-trisphosphate.
Phosphatidylinositol-3,4,5-trisphosphate activates AKT1/AKT3/AKT2.
AKT1/AKT3/AKT2 activates MTOR by phosphorylation.
BRAF/RAF1/ARAF activates MAP2K1/MAP2K2/105942099 [MAP2K2] by phosphorylation.
MAP2K1/MAP2K2/105942099 [MAP2K2] activates MAPK3/101525427 [ERK] by phosphorylation.
SHC1 group activates GRB2.
GRB2 activates SOS2/SOS1.
SOS2/SOS1 activates HRAS/KRAS/NRAS.
IGF1 activates IGF1R.
IGF1R activates PLCG1/PLCG2 and SHC1 group by phosphorylation.
IGF1R activates PIK3CA group.
Calcium cation activates CALM1 group (CALM1, CALM3, CALML4, CALM2, CALML5, CALML3) and PRKCA/PRKCB/PRKCG.
CALM1 group activates CAMK1D group (CAMK1D, CAMK1G, CAMK1, CAMK2B, CAMK2D, CAMK2G, CAMK2A, CAMK4).
CAMK1D group indirectly activates HRAS/KRAS/NRAS.
101531644 [CDKN2A] has lost its interaction with MDM2/101533416 [MDM2].
MDM2/101533416 [MDM2] inhibits TP53.
TP53 induces expression of CDKN1A.
CDKN1A inhibits the complex of CCND1 + CDK4/CDK6.
The complex of CCND1 + CDK4/CDK6 phosphorylates RB1.
RB1 dissociates from E2F1/E2F2/E2F3.
PTEN has lost its interaction with Phosphatidylinositol-3,4,5-trisphosphate.
D-myo-Inositol 1,4,5-trisphosphate activates PLCG1/PLCG2.
101531644 [CDKN2A] has lost its interaction with the complex of CCND1 + CDK4/CDK6.
TP53 has lost its interaction with CDKN1A, GADD45B/GADD45A/GADD45G, BAX, BAK1, DDB2 and POLK.
The complex of CCND1 + CDK4/CDK6 phosphorylates RB1.

## Genes
PIK3CA (101519449): phosphatidylinositol 4,5-bisphosphate 3-kinase catalytic subunit alpha isoform [K00922; EC 2.7.1.153]
PIK3CB (101533024): phosphatidylinositol 4,5-bisphosphate 3-kinase catalytic subunit beta isoform [K00922; EC 2.7.1.153]
PIK3CD (101533851): phosphatidylinositol 4,5-bisphosphate 3-kinase catalytic subunit delta isoform isoform X3 [K00922; EC 2.7.1.153]
PTEN (101529935): phosphatidylinositol 3,4,5-trisphosphate 3-phosphatase and dual-specificity protein phosphatase PTEN [K01110; EC 3.1.3.16, 3.1.3.48, 3.1.3.67]
PLCG1 (101520175): 1-phosphatidylinositol 4,5-bisphosphate phosphodiesterase gamma-1 isoform X1 [K01116; EC 3.1.4.11]
CDK4 (101530437): cyclin-dependent kinase 4 [K02089; EC 2.7.11.22]
CDK6 (101530682): cyclin-dependent kinase 6 [K02091; EC 2.7.11.22]
BAX (101517703): apoptosis regulator BAX [K02159]
CALM1 (101516106): calmodulin-1 isoform X1 [K02183]
CALM3 (101516467): calmodulin-3 [K02183]
CALML4 (101519171): calmodulin-like protein 4 [K02183]
CALM2 (101522293): calmodulin-2 isoform X1 [K02183]
CALML5 (101529054): calmodulin-like protein 5 [K02183]
CALML3 (101529298): calmodulin-like protein 3 [K02183]
PIK3R1 (101517982): phosphatidylinositol 3-kinase regulatory subunit alpha isoform X1 [K02649]
PIK3R3 (101528030): phosphatidylinositol 3-kinase regulatory subunit gamma isoform X1 [K02649]
PIK3R2 (101532354): phosphatidylinositol 3-kinase regulatory subunit beta [K02649]
PRKCA (101523549): protein kinase C alpha type [K02677; EC 2.7.11.13]
HRAS (101531636): GTPase HRas [K02833]
SOS2 (101525349): son of sevenless homolog 2 isoform X1 [K03099]
SOS1 (101534610): son of sevenless homolog 1 isoform X1 [K03099]
POLK (101528874): DNA polymerase kappa [K03511; EC 2.7.7.7]
EGF (101536206): pro-epidermal growth factor [K04357]
PDGFRA (101516125): platelet-derived growth factor receptor alpha [K04363; EC 2.7.10.1]
GRB2 (101531037): growth factor receptor-bound protein 2 isoform X1 [K04364]
BRAF (101526188): serine/threonine-protein kinase B-raf isoform X2 [K04365; EC 2.7.11.1]
RAF1 (101534290): RAF proto-oncogene serine/threonine-protein kinase isoform X2 [K04366; EC 2.7.11.1]
MAP2K1 (101533612): dual specificity mitogen-activated protein kinase kinase 1 [K04368; EC 2.7.12.2]
MAP2K2 (101529486): dual specificity mitogen-activated protein kinase kinase 2 [K04369; EC 2.7.12.2]
105942099: LOW QUALITY PROTEIN: dual specificity mitogen-activated protein kinase kinase 2-like [K04369; EC 2.7.12.2]
101525427: mitogen-activated protein kinase 1 [K04371; EC 2.7.11.24]
MAPK3 (101530701): mitogen-activated protein kinase 3 isoform X1 [K04371; EC 2.7.11.24]
GADD45B (101516300): growth arrest and DNA damage-inducible protein GADD45 beta [K04402]
GADD45A (101519285): growth arrest and DNA damage-inducible protein GADD45 alpha isoform X1 [K04402]
GADD45G (101521693): growth arrest and DNA damage-inducible protein GADD45 gamma [K04402]
TP53 (101528346): cellular tumor antigen p53 [K04451]
AKT1 (101519021): RAC-alpha serine/threonine-protein kinase [K04456; EC 2.7.11.1]
AKT3 (101525801): RAC-gamma serine/threonine-protein kinase isoform X1 [K04456; EC 2.7.11.1]
AKT2 (101533296): RAC-beta serine/threonine-protein kinase [K04456; EC 2.7.11.1]
CCND1 (101531631): G1/S-specific cyclin-D1 isoform X2 [K04503]
CAMK2B (101519593): calcium/calmodulin-dependent protein kinase type II subunit beta [K04515; EC 2.7.11.17]
CAMK2D (101524356): calcium/calmodulin-dependent protein kinase type II subunit delta isoform X2 [K04515; EC 2.7.11.17]
CAMK2G (101528216): calcium/calmodulin-dependent protein kinase type II subunit gamma isoform X11 [K04515; EC 2.7.11.17]
CAMK2A (101535936): calcium/calmodulin-dependent protein kinase type II subunit alpha isoform X1 [K04515; EC 2.7.11.17]
IGF1R (101535483): insulin-like growth factor 1 receptor isoform X1 [K05087; EC 2.7.10.1]
PDGFRB (101516431): platelet-derived growth factor receptor beta isoform X1 [K05089; EC 2.7.10.1]
IGF1 (101526004): insulin-like growth factor I isoform X2 [K05459]
PLCG2 (101526399): 1-phosphatidylinositol 4,5-bisphosphate phosphodiesterase gamma-2 [K05859; EC 3.1.4.11]
CAMK4 (101525109): calcium/calmodulin-dependent protein kinase type IV [K05869; EC 2.7.11.17]
SHC1 (101529134): SHC-transforming protein 1 isoform X1 [K06279]
RB1 (101517612): retinoblastoma-associated protein [K06618]
E2F3 (101536117): transcription factor E2F3 [K06620]
101531644: cyclin-dependent kinase inhibitor 2A [K06621]
CDKN1A (101522490): cyclin-dependent kinase inhibitor 1 [K06625]
MDM2 (101519018): LOW QUALITY PROTEIN: E3 ubiquitin-protein ligase Mdm2 [K06643; EC 2.3.2.27]
101533416: LOW QUALITY PROTEIN: E3 ubiquitin-protein ligase Mdm2-like [K06643; EC 2.3.2.27]
MTOR (101525384): serine/threonine-protein kinase mTOR [K07203; EC 2.7.11.1]
KRAS (101534080): GTPase KRas isoform X1 [K07827]
NRAS (101524465): GTPase NRas [K07828]
CAMK1D (101518513): calcium/calmodulin-dependent protein kinase type 1D isoform X1 [K08794; EC 2.7.11.17]
CAMK1G (101526379): calcium/calmodulin-dependent protein kinase type 1G [K08794; EC 2.7.11.17]
CAMK1 (101528299): calcium/calmodulin-dependent protein kinase type 1 [K08794; EC 2.7.11.17]
ARAF (101529871): serine/threonine-protein kinase A-Raf [K08845; EC 2.7.11.1]
E2F2 (101528728): transcription factor E2F2 [K09389]
DDB2 (101527969): DNA damage-binding protein 2 [K10140]
BAK1 (101516199): bcl-2 homologous antagonist/killer [K14021]
PDGFB (101522887): platelet-derived growth factor subunit B [K17386]
SHC2 (101522080): SHC-transforming protein 2 [K17447]
SHC3 (101522287): SHC-transforming protein 3 [K17448]
SHC4 (101535980): SHC-transforming protein 4 [K17449]
E2F1 (101529862): transcription factor E2F1 [K17454]
PRKCB (101523439): protein kinase C beta type isoform X1 [K19662; EC 2.7.11.13]
PRKCG (101534827): protein kinase C gamma type isoform X1 [K19663; EC 2.7.11.13]

This pathway is Glioma - Ochotona princeps (American pika).
KEGG pathway opi05214
Class: Human Diseases > Cancer: specific types

Gliomas are the most common of the primary brain tumors and account for more than 40% of all central nervous system neoplasms. Gliomas include tumours that are composed predominantly of astrocytes (astrocytomas), oligodendrocytes (oligodendrogliomas), mixtures of various glial cells (for example,oligoastrocytomas) and ependymal cells (ependymomas). The most malignant form of infiltrating astrocytoma - glioblastoma multiforme (GBM) - is one of the most aggressive human cancers. GBM may develop de novo (primary glioblastoma) or by progression from low-grade or anaplastic astrocytoma (secondary glioblastoma). Primary glioblastomas develop in older patients and typically show genetic alterations (EGFR amplification, p16/INK4a deletion, and PTEN mutations) at frequencies of 24-34%. Secondary glioblastomas develop in younger patients and frequently show overexpression of PDGF and CDK4 as well as p53 mutations (65%) and loss of Rb playing major roles in such transformations. Loss of PTEN has been implicated in both pathways, although it is much more common in the pathogenesis of primary GBM.
